DUMP biosynthesis in Rhodobacter ferrooxidans

Class: Pyrimidine metabolism. Proteins placed by automatic annotation (unreviewed entries).

Sub-pathway: dUMP from dCTP (dUTP route)
Step 2 of 2: dUTP diphosphatase (EC 3.6.1.23). Genes: dut (Rsw2DRAFT_0098, C8RWC0)
  dUTP + H2O = dUMP + diphosphate + H(+) [RHEA:10248]
